One subsystem of AGORA2 Enterobacter cloacae ERR2221114, a genome-scale metabolic model of Enterobacter cloacae ERR2221114, version 2.01: 36 reactions and 21 genes.

reaction | equation | compartment | EC | gene rule | PMID
glucosamine-1-phosphate N-acetyltransferase | Acetyl-CoA + D-Glucosamine 1-phosphate → N-Acetyl-D-glucosamine 1-phosphate + CoA + H+ | cytosol | 2.3.1.157 | ERR2221114.contigs.RAST.CDS.177 and ERR2221114.contigs.RAST.CDS.177 | -
glutamine synthetase (uaaAgld) | ATP + Ammonium + Undecaprenyl-diphospho-N-acetylmuramoyl-(N-acetylglucosamine)-L-alanyl-D-glutamyl-L-lysyl-D-alanyl-D-alanine → ADP + H+ + phosphate + Undecaprenyl-diphospho-N-acetylmuramoyl-(N-acetylglucosamine)-L-alanyl-D-glutaminyl-L-lysyl-D-alanyl-D-alanine | cytosol | 6.3.1.2 | ERR2221114.contigs.RAST.CDS.3425 | -
Hexadecanoyl(palmitoyl)-glycerol-3-phosphate O-acyltransferase | Glycerol 3-phosphate + fa6coa,Iso-C16:0 CoA Isohexadecanoyl-CoA ⇌ 1-hexadecanoyl-sn-glycerol 3-phosphate + CoA | cytosol | - | ERR2221114.contigs.RAST.CDS.715 or (ERR2221114.contigs.RAST.CDS.1273 and ERR2221114.contigs.RAST.CDS.1744) | -
phosphoglucosamine mutase | D-Glucosamine 1-phosphate ⇌ D-Glucosamine 6-phosphate | cytosol | 5.4.2.10 | ERR2221114.contigs.RAST.CDS.1861 | -
Stearoyl-glycerol-3-phosphate O-acyltransferase | Glycerol 3-phosphate + Stearoyl-CoA (n-C18:0CoA) → 1-octadecanoyl-sn-glycerol 3-phosphate + CoA | cytosol | - | ERR2221114.contigs.RAST.CDS.715 or (ERR2221114.contigs.RAST.CDS.1273 and ERR2221114.contigs.RAST.CDS.1744) | -
Tetradecanoyl-CoA(myristoyl)-glycerol-3-phosphate O-acyltransferase | Glycerol 3-phosphate + Tetradecanoyl-CoA (n-C14:0CoA) ⇌ 1-tetradecanoyl-sn-glycerol 3-phosphate + CoA | cytosol | - | ERR2221114.contigs.RAST.CDS.715 or (ERR2221114.contigs.RAST.CDS.1273 and ERR2221114.contigs.RAST.CDS.1744) | -
dTDP-4-amino-4,6-dideoxy-D-glucose transaminase | dTDP-4-dehydro-6-deoxy-alpha-D-glucose(2-) + L-glutamate → 2-Oxoglutarate + dTDP-4-amino-4,6-dideoxy-D-galactose | cytosol | 2.6.1.59 | ERR2221114.contigs.RAST.CDS.1111 | -
dTDP-4-amino-4,6-dideoxy-D-glucose acetyltransferase | Acetyl-CoA + dTDP-4-amino-4,6-dideoxy-D-galactose → CoA + dTDP-4-acetamido-4,6-dideoxy-D-galactose + H+ | cytosol | 2.3.1.210 | ERR2221114.contigs.RAST.CDS.1110 | -
DTDP-4-Dehydrorhamnose 3, 5-Epimerase | dTDP-4-dehydro-6-deoxy-alpha-D-glucose(2-) → dTDP-4-dehydro-6-deoxy-L-mannose(2-) | cytosol | 5.1.3.13 | ERR2221114.contigs.RAST.CDS.1411 | -
myristoyl-lipoteichoic acid synthesis (n=24), linked, N-acetylglucosamine substituted | Myristoyllipoteichoic acid (n=24), linked, unsubstituted + 24 UDP-N-acetyl-alpha-D-glucosamine(2-) ⇌ 24 H+ + Myristoyllipoteichoic acid (n=24), linked, N-acetyl-D-glucosamine + 24 UDP | cytosol | 2.7.8.- | ERR2221114.contigs.RAST.CDS.1106 | -
palmitoyl-lipoteichoic acid synthesis (n=24), linked, N-acetylglucosamine substituted | Palmitoyllipoteichoic acid (n=24), linked, unsubstituted + 24 UDP-N-acetyl-alpha-D-glucosamine(2-) ⇌ 24 H+ + Palmitoyllipoteichoic acid (n=24), linked, N-acetyl-D-glucosamine + 24 UDP | cytosol | 2.7.8.- | ERR2221114.contigs.RAST.CDS.1106 | -
stearoyl-lipoteichoic acid synthesis (n=24), linked, N-acetylglucosamine substituted | Stearoyllipoteichoic acid (n=24), linked, unsubstituted + 24 UDP-N-acetyl-alpha-D-glucosamine(2-) ⇌ 24 H+ + Stearoyllipoteichoic acid (n=24), linked, N-acetyl-D-glucosamine + 24 UDP | cytosol | 2.7.8.- | ERR2221114.contigs.RAST.CDS.1106 | -
anteisopentadecanoyl-lipoteichoic acid synthesis (n=24), linked, N-acetylglucosamine substituted | Anteisopentadecanoyllipoteichoic acid (n=24), linked, unsubstituted + 24 UDP-N-acetyl-alpha-D-glucosamine(2-) ⇌ Anteisopentadecanoyllipoteichoic acid (n=24), linked, N-acetyl-D-glucosamine + 24 H+ + 24 UDP | cytosol | 2.7.8.- | ERR2221114.contigs.RAST.CDS.1106 | -
anteisoheptadecanoyl-lipoteichoic acid synthesis (n=24), linked, N-acetylglucosamine substituted | Anteisoheptadecanoyllipoteichoic acid (n=24), linked, unsubstituted + 24 UDP-N-acetyl-alpha-D-glucosamine(2-) ⇌ Anteisoheptadecanoyllipoteichoic acid (n=24), linked, N-acetyl-D-glucosamine + 24 H+ + 24 UDP | cytosol | 2.7.8.- | ERR2221114.contigs.RAST.CDS.1106 | -
isotetradecanoyl-lipoteichoic acid synthesis (n=24), linked, N-acetylglucosamine substituted | Isotetradecanoyllipoteichoic acid (n=24), linked, unsubstituted + 24 UDP-N-acetyl-alpha-D-glucosamine(2-) ⇌ 24 H+ + Isotetradecanoyllipoteichoic acid (n=24), linked, N-acetyl-D-glucosamine + 24 UDP | cytosol | 2.7.8.- | ERR2221114.contigs.RAST.CDS.1106 | -
isopentadecanoyl-lipoteichoic acid synthesis (n=24), linked, N-acetylglucosamine substituted | Isopentadecanoyllipoteichoic acid (n=24), linked, unsubstituted + 24 UDP-N-acetyl-alpha-D-glucosamine(2-) ⇌ 24 H+ + Isopentadecanoyllipoteichoic acid (n=24), linked, N-acetyl-D-glucosamine + 24 UDP | cytosol | 2.7.8.- | ERR2221114.contigs.RAST.CDS.1106 | -
isohexadecanoyl-lipoteichoic acid synthesis (n=24), linked, N-acetylglucosamine substituted | Isohexadecanoyllipoteichoic acid (n=24), linked, unsubstituted + 24 UDP-N-acetyl-alpha-D-glucosamine(2-) ⇌ 24 H+ + Isohexadecanoyllipoteichoic acid (n=24), linked, N-acetyl-D-glucosamine + 24 UDP | cytosol | 2.7.8.- | ERR2221114.contigs.RAST.CDS.1106 | -
isoheptadecanoyl-lipoteichoic acid synthesis (n=24), linked, N-acetylglucosamine substituted | Isoheptadecanoyllipoteichoic acid (n=24), linked, unsubstituted + 24 UDP-N-acetyl-alpha-D-glucosamine(2-) ⇌ 24 H+ + Isoheptadecanoyllipoteichoic acid (n=24), linked, N-acetyl-D-glucosamine + 24 UDP | cytosol | 2.7.8.- | ERR2221114.contigs.RAST.CDS.1106 | -
Teichoic acid D-alanine substituted export | Peptidoglycan polymer (n-1 subunits) + Prenol-45n teichoic acid-alanine substituted ⇌ glycerol teichoic acid (n=45), linked, D-ala substituted + Undecaprenyl phosphate | cytosol | - | ERR2221114.contigs.RAST.CDS.3283 and unknown gene | -
UDP-N-acetylglucosamine:undecaprenylphosphate N-acetylglucosamine -1-phosphate transferase | UDP-N-acetyl-alpha-D-glucosamine(2-) + Undecaprenyl phosphate → UMP + Undecaprenyl diphospho N-acetyl-glucosamine | cytosol | 2.7.8.33 | ERR2221114.contigs.RAST.CDS.1106 | -
phospho-N-acetylmuramoyl-pentapeptide-transferase (gamma-glutamate) | UDP-N-acetylmuramoyl-L-alanyl-gamma-D-glutamyl-L-lysyl-D-alanyl-D-alanine + Undecaprenyl phosphate → Undecaprenyl-diphospho-N-acetylmuramoyl-L-alanyl-gamma-D-glutamyl-L-lysyl-D-alanyl-D-alanine + UMP | cytosol | 2.7.8.13 | ERR2221114.contigs.RAST.CDS.3480 | -
UDP-N-acetylglucosamine-N-acetylmuramyl-(pentapeptide)pyrophosphoryl-undecaprenol N-acetylglucosamine transferase | Undecaprenyl-diphospho-N-acetylmuramoyl-L-alanyl-gamma-D-glutamyl-L-lysyl-D-alanyl-D-alanine + UDP-N-acetyl-alpha-D-glucosamine(2-) → H+ + Undecaprenyl-diphospho-N-acetylmuramoyl-(N-acetylglucosamine)-L-alanyl-gamma-D-glutamyl-L-lysyl-D-alanyl-D-alanine + UDP | cytosol | 2.4.1.227 | ERR2221114.contigs.RAST.CDS.3477 | -
glutamine synthetase (uaaGgla) | ATP + Ammonium + Undecaprenyl-diphospho-N-acetylmuramoyl-(N-acetylglucosamine)-L-alanyl-gamma-D-glutamyl-L-lysyl-D-alanyl-D-alanine → ADP + H+ + phosphate + Undecaprenyl-diphospho-N-acetylmuramoyl-(N-acetylglucosamine)-L-alanyl-D-isoglutaminyl-L-lysyl-D-alanyl-D-alanine | cytosol | 6.3.1.2 | ERR2221114.contigs.RAST.CDS.3425 | -
phospho-N-acetylmuramoyl-pentapeptide-transferase (meso-2,6-diaminopimelate) | Undecaprenyl phosphate + UDP-N-acetylmuramoyl-L-alanyl-D-glutamyl-meso-2,6-diaminopimeloyl-D-alanyl-D-alanine → Undecaprenyl-diphospho-N-acetylmuramoyl-L-alanyl-D-glutamyl-meso-2,6-diaminopimeloyl-D-alanyl-D-alanine + UMP | cytosol | 2.7.8.13 | ERR2221114.contigs.RAST.CDS.3480 | -
UDP-N-acetylglucosamine-N-acetylmuramyl-(pentapeptide)pyrophosphoryl-undecaprenol N-acetylglucosamine transferase | UDP-N-acetyl-alpha-D-glucosamine(2-) + Undecaprenyl-diphospho-N-acetylmuramoyl-L-alanyl-D-glutamyl-meso-2,6-diaminopimeloyl-D-alanyl-D-alanine → H+ + Undecaprenyl-diphospho-N-acetylmuramoyl-(N-acetylglucosamine)-L-ala-D-glu-meso-2,6-diaminopimeloyl-D-ala-D-ala + UDP | cytosol | 2.4.1.227 | ERR2221114.contigs.RAST.CDS.3477 | -
glutamine synthetase (uaagmda) | ATP + Ammonium + Undecaprenyl-diphospho-N-acetylmuramoyl-(N-acetylglucosamine)-L-ala-D-glu-meso-2,6-diaminopimeloyl-D-ala-D-ala → ADP + H+ + phosphate + Undecaprenyl-diphospho-N-acetylmuramoyl-(N-acetylglucosamine)-L-alanyl-D-glutaminyl-meso-2,6-diaminopimeloyl-D-alanyl-D-alanine | cytosol | 6.3.1.2 | ERR2221114.contigs.RAST.CDS.3425 | -
Peptidoglycan subunit synthesis | Peptidoglycan polymer (n-1 subunits) + H+ + Undecaprenyl-diphospho-N-acetylmuramoyl-(N-acetylglucosamine)-L-ala-D-glu-meso-2,6-diaminopimeloyl-D-ala-D-ala → Peptidoglycan polymer (n subunits) + CO2 + Undecaprenyl diphosphate | cytosol | - | ERR2221114.contigs.RAST.CDS.598 or ERR2221114.contigs.RAST.CDS.285 | -
undecaprenyl-diphosphatase | H2O + Undecaprenyl diphosphate → H+ + phosphate + Undecaprenyl phosphate | cytosol | 3.6.1.27 | ERR2221114.contigs.RAST.CDS.1742 | -
Teichoic acid glucose substituted export | Peptidoglycan polymer (n-1 subunits) + Prenol-45n teichoic acid-glucose substituted ⇌ glycerol teichoic acid (n=45), linked, glucose substituted + Undecaprenyl phosphate | cytosol | - | unknown gene and ERR2221114.contigs.RAST.CDS.3283 | -
Teichoic acid unsubstituted export | Peptidoglycan polymer (n-1 subunits) + Prenol-45n teichoic acid ⇌ glycerol teichoic acid (n=45), linked, unsubstituted + Undecaprenyl phosphate | cytosol | - | ERR2221114.contigs.RAST.CDS.3283 and unknown gene | -
UDP-N-acetylenolpyruvoylglucosamine reductase | H+ + NADPH + UDP-N-acetyl-3-O-(1-carboxyvinyl)-D-glucosamine → NADP+ + UDP-N-acetylmuramate | cytosol | 1.1.1.158 | ERR2221114.contigs.RAST.CDS.520 | -
UDP-N-acetylmuramoyl-L-alanine synthetase | L-alanine + ATP + UDP-N-acetylmuramate → ADP + H+ + phosphate + UDP-N-acetylmuramoyl-L-alanine | cytosol | 6.3.2.8 | ERR2221114.contigs.RAST.CDS.3476 | -
UDP-N-acetylmuramoyl-L-alanyl-D-glutamate synthetase | ATP + D-Glutamate + UDP-N-acetylmuramoyl-L-alanine → ADP + H+ + phosphate + UDP-N-acetylmuramoyl-L-alanyl-D-glutamate | cytosol | 6.3.2.9 | ERR2221114.contigs.RAST.CDS.3479 | -
UDP-N-acetylmuramoyl-L-alanyl-D-glutamyl-meso-2,6-diaminopimelate synthetase | meso-2,6-Diaminoheptanedioate + ATP + UDP-N-acetylmuramoyl-L-alanyl-D-glutamate → ADP + H+ + phosphate + UDP-N-acetylmuramoyl-L-alanyl-D-gamma-glutamyl-meso-2,6-diaminopimelate | cytosol | 6.3.2.13 | ERR2221114.contigs.RAST.CDS.3482 | -
UDP-N-acetylmuramoyl-L-alanyl-D-glutamyl-meso-2,6-diaminopimeloyl-D-alanyl-D-alanine synthetase | D-Alanyl-D-alanine + ATP + UDP-N-acetylmuramoyl-L-alanyl-D-gamma-glutamyl-meso-2,6-diaminopimelate → ADP + H+ + phosphate + UDP-N-acetylmuramoyl-L-alanyl-D-glutamyl-meso-2,6-diaminopimeloyl-D-alanyl-D-alanine | cytosol | 6.3.2.15 | - | -
Undecaprenyl diphosphate synthase | Farnesyl diphosphate + 8 Isopentenyl diphosphate → 8 Diphosphate + Undecaprenyl diphosphate | cytosol | 2.5.1.31 | ERR2221114.contigs.RAST.CDS.258 | -

Genes: ERR2221114.contigs.RAST.CDS.1106, ERR2221114.contigs.RAST.CDS.177, ERR2221114.contigs.RAST.CDS.3425, ERR2221114.contigs.RAST.CDS.715, ERR2221114.contigs.RAST.CDS.1273, ERR2221114.contigs.RAST.CDS.1744, ERR2221114.contigs.RAST.CDS.3480, ERR2221114.contigs.RAST.CDS.598, ERR2221114.contigs.RAST.CDS.285, ERR2221114.contigs.RAST.CDS.1861, ERR2221114.contigs.RAST.CDS.1110, ERR2221114.contigs.RAST.CDS.1111, ERR2221114.contigs.RAST.CDS.1411, ERR2221114.contigs.RAST.CDS.3283, ERR2221114.contigs.RAST.CDS.3482, ERR2221114.contigs.RAST.CDS.3477, ERR2221114.contigs.RAST.CDS.3479, ERR2221114.contigs.RAST.CDS.3476, ERR2221114.contigs.RAST.CDS.520, ERR2221114.contigs.RAST.CDS.1742, ERR2221114.contigs.RAST.CDS.258

Subsystem: Cell wall biosynthesis